Organism: Brassica napus
Source: MapMan bin assignment (PLAZA 5.0)

Genes assigned to this bin (21):
A03p23660, A04p02550, A04p32260, A05p03070, A06p07080, A07p24160, A07p36410, A09p17880, A09p51060, A09p65070, C02p27090, C03p28210, C04p03700, C04p33980, C04p69760, C05p08570, C06p25470, C06p43830, C08p33870, C08p48910, C09p22230

MapMan bin: Protein modification > phosphorylation > protein serine/threonine phosphatase superfamily > PPP Fe-Zn-dependent phosphatase families > PP2A-class  phosphatase complexes > catalytic component C
Identifier: 18.4.25.1.2.5
Parent bin: Protein modification > phosphorylation > protein serine/threonine phosphatase superfamily > PPP Fe-Zn-dependent phosphatase families > PP2A-class  phosphatase complexes
